Lysosome - Scylla paramamosain (green mud crab)
KEGG pathway sprm04142
Organism: Scylla paramamosain (green mud crab) (Eukaryotes > Animals > other Arthropods > Crustaceans)
Projected from a reference pathway through KEGG orthologs, so not all of it need apply to this organism.
Only part of this genome's gene assignments is listed here.
Class: Cellular Processes > Transport and catabolism

Genes:
  fab1 (135110986): 1-phosphatidylinositol-3-phosphate 5-kinase [K00921; EC 2.7.1.150]
  Ppt2 (135100477): lysosomal thioesterase PPT2-A-like isoform X1 [K01074; EC 3.1.2.22]
  135112035: N-acetylgalactosamine-6-sulfatase [K01132; EC 3.1.6.4]
  135109873: arylsulfatase A [K01134; EC 3.1.6.8]
  Ids (135109125): iduronate 2-sulfatase [K01136; EC 3.1.6.13]
  135103713: N-acetylglucosamine-6-sulfatase [K01137; EC 3.1.6.14]
  DNaseII (135115292): deoxyribonuclease II [K01158; EC 3.1.22.1]
  beta-Man (135089967): beta-mannosidase [K01192; EC 3.2.1.25]
  135093034: beta-glucuronidase [K01195; EC 3.2.1.31]
  135115506: hyaluronoglucosaminidase [K01197; EC 3.2.1.35]
  Naglu (135105286): alpha-N-acetylglucosaminidase [K01205; EC 3.2.1.50]
  135107702: L-iduronidase [K01217; EC 3.2.1.76]
  CtsB (135096555): cathepsin B [K01363; EC 3.4.22.1]
  135099880: cathepsin F [K01373; EC 3.4.22.41]
  Sgsh (135102446): N-sulfoglucosamine sulfohydrolase [K01565; EC 3.10.1.1]
  VhaSFD (135111491): V-type H+-transporting ATPase subunit H [K02144]
  135113676: V-type H+-transporting ATPase subunit A [K02145; EC 7.1.2.2]
  VhaAC39-1 (135105140): V-type H+-transporting ATPase subunit d [K02146]
  Vha55 (135091687): V-type H+-transporting ATPase subunit B [K02147]
  Vha44 (135109754): V-type H+-transporting ATPase subunit C [K02148]
  135094744: V-type H+-transporting ATPase subunit D [K02149]
  Vha26 (135115453): V-type H+-transporting ATPase subunit E [K02150]
  Vha14-1 (135107863): V-type H+-transporting ATPase subunit F [K02151]
  Vha13 (135096280): V-type H+-transporting ATPase subunit G [K02152]
  VhaPPA1-1 (135113401): V-type H+-transporting ATPase 21kDa proteolipid subunit [K03661]
  Lamtor3 (135095813): ragulator complex protein LAMTOR3 [K04370]
  Chc (135089872): clathrin heavy chain [K04646]
  ClC-b (135100655): chloride channel 7 [K05016]
  135104151: lysophospholipase III [K06129; EC 3.1.1.5]
  135104361: lysosomal-associated membrane protein 1/2 [K06528]
  Lerp (135090803): insulin-like growth factor 2 receptor [K06564]
  Tor (135109915): serine/threonine-protein kinase mTOR [K07203; EC 2.7.11.1]
  Rab7 (135096568): Ras-related protein Rab-7A [K07897; EC 3.6.5.2]
  Arl8 (135094151): ADP-ribosylation factor-like protein 8 [K07955]
  Gnptab (135103275): UDP-N-acetylglucosamine-lysosomal-enzyme [K08239; EC 2.7.8.17]
  Lst8 (135109229): target of rapamycin complex subunit LST8 [K08266]
  Blos4 (135089696): biogenesis of lysosome-related organelles complex 1 subunit 4 [K08366]
  Snap29 (135100744): synaptosomal-associated protein 29 [K08509]
  Vamp7 (135109651): vesicle-associated membrane protein 7 [K08515]
  135108392: microphthalmia-associated transcription factor [K09455]
  135101519: N-acetylglucosamine-1-phosphate transferase, gamma subunit [K10087]
  AP-2alpha (135102922): AP-2 complex subunit alpha [K11824]
  AP-2mu (135112334): AP-2 complex subunit mu-1 [K11826]
  AP-2sigma (135102278): AP-2 complex subunit sigma-1 [K11827]
  135108432: putative inorganic phosphate cotransporter isoform X1 [K12301]
  135114037: di-N-acetylchitobiase [K12310; EC 3.2.1.-]
  LManII (135113656): lysosomal alpha-mannosidase [K12311; EC 3.2.1.24]
  Sap-r (135093543): saposin [K12382]
  135110502: ganglioside GM2 activator [K12383]
  135095845: lysosome membrane protein 2 [K12384]
  135116197: lysosomal-associated transmembrane protein [K12387]
  AP-1gamma (135109194): AP-1 complex subunit gamma-1 [K12391]
  AP-1-2beta (135104488): AP-1 complex subunit beta-1 [K12392]
  AP-1sigma (135102332): AP-1 complex subunit sigma 1/2 [K12394]
  garnet (135100735): AP-3 complex subunit delta [K12396]
  rb (135093245): AP-3 complex subunit beta [K12397]
  or (135090044): AP-3 complex subunit sigma [K12399]
  135109842: AP-4 complex subunit epsilon-1 [K12400]
  135100707: AP-4 complex subunit beta-1 [K12401]
  135103109: AP-4 complex subunit mu-1 [K12402]
  135110557: AP-4 complex subunit sigma-1 [K12403]
  135111587: ADP-ribosylation factor-binding protein GGA [K12404]
  135092688: uncharacterized protein LOC135092688 [K14209]
  135101579: proton-coupled amino acid transporter 2-like isoform X1 [K14209]
  135108441: solute carrier family 15 (peptide/histidine transporter), member 3/4 [K14638]
  135109746: solute carrier family 38 (sodium-coupled neutral amino acid transporter), member 9 [K14995]
  Ent2 (135097784): equilibrative nucleoside transporter 1-like isoform X1 [K15014]
  RagA-B (135100829): Ras-related GTP-binding protein A/B [K16185]
  RagC-D (135094413): Ras-related GTP-binding protein C/D [K16186]
  Blos2 (135104312): biogenesis of lysosome-related organelles complex 1 subunit 2 [K16750]
  135109122: two pore calcium channel protein 1 [K16896]
  Vps26 (135093161): vacuolar protein sorting-associated protein 26A/B [K18466]
  Vps29 (135108474): vacuolar protein sorting-associated protein 29 [K18467]
  Vps35 (135116365): vacuolar protein sorting-associated protein 35 [K18468]
  Snapin (135092936): SNARE-associated protein Snapin [K20002]
  Vps11 (135089853): vacuolar protein sorting-associated protein 11 [K20179]
  Vps16A (135091018): vacuolar protein sorting-associated protein 16 [K20180]
  dor (135103740): vacuolar protein sorting-associated protein 18 [K20181]
  car (135110544): vacuolar protein sorting-associated protein 33A [K20182]
  Vps39 (135109305): Vam6/Vps39-like protein vacuolar protein sorting-associated protein 39 [K20183]
  lt (135093765): vacuolar protein sorting-associated protein 41 [K20184]
  Blos1 (135115939): biogenesis of lysosome-related organelles complex 1 subunit 1 [K20185]
  Pldn (135114643): biogenesis of lysosome-related organelles complex 1 subunit 6 [K20188]
  Dysb (135105978): dysbindin [K20189]
  Lamtor1 (135110965): ragulator complex protein LAMTOR1 [K20397]
  Lamtor2 (135114817): ragulator complex protein LAMTOR2 [K20398]
  Lamtor4 (135106501): ragulator complex protein LAMTOR4 [K20399]
  135101508: oxysterol-binding protein-related protein 3/6/7 [K20463]
  135103543: KxDL motif-containing protein 1 [K20818]
  BORCS6 (135093955): BLOC-1 related complex subunit 6 [K20820]
  BORCS7 (135111825): BLOC-1 related complex subunit 7 [K20821]
  FIG4 (135115290): phosphatidylinositol 3,5-bisphosphate 5-phosphatase [K22913; EC 3.1.3.-]
  Plekhm1 (135106900): pleckstrin homology domain-containing family M member 1 [K23282]
  Rbcn-3A (135095481): rabconnectin-3a [K24155]
  rogdi (135114289): protein rogdi [K24628]
  Rbcn-3B (135095518): rabconnectin-3b [K24738]
  anchor (135096239): lysosomal cholesterol signaling protein [K28455]
